One subsystem of EMBL GEMs Kerstersia gyiorum CG1, a genome-scale metabolic model of Kerstersia gyiorum CG1: 17 reactions and 7 genes.
The model file names no subsystems; reactions are grouped by the subsystem or pathway that their identifiers have in BiGG, VMH, KEGG or MetaCyc, so a group may be only a fragment of its pathway.

1. Lysine oxygenase, EC 1.13.12.2
   L-Lysine + O2 → CO2 + H+ + H2O + 5-Aminopentanamide  (cytosol)
   Genes: ACEW7X_RS15025

2. APENTAMAH, EC 3.5.1.30
   H2O + 5-Aminopentanamide → 5-Aminopentanoate + Ammonia  (cytosol)

3. 5-aminopentanoate:2-oxoglutarate aminotransferase, EC 2.6.1.48
   2-Oxoglutarate + 5-Aminopentanoate ⇌ L-Glutamate + 5-Oxopentanoate  (cytosol)

4. 2 aminoadipate transaminase, EC 2.6.1.39
   L-Glutamate + 2 Oxoadipate ⇌ 2-Oxoglutarate + L 2 Aminoadipate  (cytosol)

5. D Lysine2 oxoglutarate aminotransferase
   2-Oxoglutarate + D-Lysine ⇌ D-Glutamate + 6-Amino-2-oxohexanoate  (cytosol)
   Genes: ACEW7X_RS08315

6. PPD2CSPp spontaneous cyclization reaction
   6-Amino-2-oxohexanoate ⇌ H2O + Delta1-Piperideine-2-carboxylate  (cytosol)

7. L PipecolateNADP 2 oxidoreductase, EC 1.5.1.21
   H+ + NADPH + Delta1-Piperideine-2-carboxylate → NADP+ + L-Pipecolate  (cytosol)

8. L Pipecolateoxygen 1 6 oxidoreductase, EC 1.5.3.7
   O2 + L-Pipecolate → H+ + Hydrogen peroxide + 2,3,4,5-Tetrahydropyridine-2-carboxylate  (cytosol)
   Genes: ACEW7X_RS11560

9. AAPSAS, EC 1.2.1.31, 1.4.1.18
   H+ + H2O + 2,3,4,5-Tetrahydropyridine-2-carboxylate ⇌ L 2 Aminoadipate 6 semialdehyde  (cytosol)

10. L-aminoadipate-semialdehyde dehydrogenase (NADH), EC 1.2.1.31
   H2O + NAD+ + L 2 Aminoadipate 6 semialdehyde → 2 H+ + NADH + L 2 Aminoadipate  (cytosol)

11. D Lysinepyruvate aminotransferase
   Pyruvate + D-Lysine ⇌ D-Alanine + 6-Amino-2-oxohexanoate  (cytosol)
   Genes: ACEW7X_RS08315

12. Glutarate-semialdehyde:NAD+ oxidoreductase, EC 1.2.1.20
   H2O + NAD+ + 5-Oxopentanoate → 2 H+ + NADH + Glutarate  (cytosol)
   Genes: gabD or ACEW7X_RS07635

13. Glutaryl-CoA synthetase, EC 6.2.1.6
   ATP + CoA + Glutarate → ADP + Phosphate + Glutaryl-CoA  (cytosol)

14. Glutaryl-CoA dehydrogenase (citosol), EC 1.3.99.7
   FAD + H+ + Glutaryl-CoA → Crotonoyl-CoA + CO2 + FADH2  (cytosol)

15. Lysine racemase, EC 5.1.1.9
   L-Lysine ⇌ D-Lysine  (cytosol)

16. 2 Oxoadipatelipoamde 2 oxidoreductase decarboxylating and acceptor succinylating, EC 1.2.4.2
   H+ + 2 Oxoadipate + Lipoamide → CO2 + S-Glutaryldihydrolipoamide  (cytosol)
   Genes: WP_068370178.1

17. Glutaryl CoAdihydrolipoamide S succinyltransferase, EC 2.3.1.61
   CoA + S-Glutaryldihydrolipoamide → Dihydrolipoamide + Glutaryl-CoA  (cytosol)
   Genes: WP_068370182.1

Subsystem: Lysine metabolism